Pyridoxal 5'-phosphate biosynthesis in Candidatus Nitrososphaera gargensis Ga9.2

Class: Cofactor biosynthesis. Proteins placed by automatic annotation (unreviewed entries).

Member: pyridoxal 5'-phosphate synthase (glutamine hydrolyzing) (EC 4.3.3.6). Genes: pdxS (Ngar_c28480, K0IKH5)
  aldehydo-D-ribose 5-phosphate + D-glyceraldehyde 3-phosphate + L-glutamine = pyridoxal 5'-phosphate + L-glutamate + phosphate + 3 H2O + H(+) [RHEA:31507]
Member: pyridoxal 5'-phosphate synthase (glutamine hydrolyzing) (EC 4.3.3.6); glutaminase (EC 3.5.1.2). Genes: pdxT (Ngar_c28470, K0ILX5)
  aldehydo-D-ribose 5-phosphate + D-glyceraldehyde 3-phosphate + L-glutamine = pyridoxal 5'-phosphate + L-glutamate + phosphate + 3 H2O + H(+) [RHEA:31507]
  L-glutamine + H2O = L-glutamate + NH4(+) [RHEA:15889]
